# Nutrient uptake > nitrogen assimilation > nitrate uptake system > transcriptional repressor (NIGT)

Organism: Trochodendron aralioides
Source: MapMan bin assignment (PLAZA 5.0)

Genes assigned to this bin (3):
- TAR371G0985
- TAR462G0002
- TAR622G0860

Identifier: 25.1.2.3
Parent bin: Nutrient uptake > nitrogen assimilation > nitrate uptake system
